Organism: Stagnimonas aquatica. Proteins placed by automatic annotation (unreviewed entries).

Member: ribonucleoside-diphosphate reductase (EC 1.17.4.1). Genes: ED208_05040 (A0A3N0VGD8), ED208_05045 (A0A3N0VGE2)
  a 2'-deoxyribonucleoside 5'-diphosphate + [thioredoxin]-disulfide + H2O = a ribonucleoside 5'-diphosphate + [thioredoxin]-dithiol [RHEA:23252]

Pathway: DNA replication (genetic information processing) in Stagnimonas aquatica.
